7,8-dihydroneopterin triphosphate biosynthesis in Helicobacter macacae MIT 99-5501

Class: Cofactor biosynthesis. Proteins placed by automatic annotation (unreviewed entries).

Sub-pathway: 7,8-dihydroneopterin triphosphate from GTP
Step 1 of 1: GTP cyclohydrolase I (EC 3.5.4.16). Genes: folE (HMPREF2086_01428, V8C960)
  GTP + H2O = 7,8-dihydroneopterin 3'-triphosphate + formate + H(+) [RHEA:17473]
